Glycine biosynthesis in Sphingobacterium spiritivorum ATCC 33861

Class: Amino-acid biosynthesis. Proteins placed by automatic annotation (unreviewed entries).

Sub-pathway: glycine from L-serine
Step 1 of 1: glycine hydroxymethyltransferase (EC 2.1.2.1). Genes: glyA (HMPREF0766_12244, D7VMM4)
  (6R)-5,10-methylene-5,6,7,8-tetrahydrofolate + glycine + H2O = (6S)-5,6,7,8-tetrahydrofolate + L-serine [RHEA:15481]
